L-kynurenine degradation in Algoriphagus boseongensis

Class: Amino-acid degradation. Proteins placed by automatic annotation (unreviewed entries).

Sub-pathway: L-alanine and anthranilate from L-kynurenine
Step 1 of 1: kynureninase (EC 3.7.1.3). Genes: kynU (DFQ04_1998, A0A4R6T711)
  L-kynurenine + H2O = anthranilate + L-alanine + H(+) [RHEA:16813]
  3-hydroxy-L-kynurenine + H2O = 3-hydroxyanthranilate + L-alanine + H(+) [RHEA:25143]
